Coenzyme A biosynthesis in Limosilactobacillus frumenti DSM 13145

Class: Cofactor biosynthesis. Proteins placed by automatic annotation (unreviewed entries).

Sub-pathway: CoA from (R)-pantothenate
Step 1 of 5: pantothenate kinase (EC 2.7.1.33). Genes: coaA (FD27_GL000266, A0A0R1P761)
  (R)-pantothenate + ATP = (R)-4'-phosphopantothenate + ADP + H(+) [RHEA:16373]
Step 3 of 5: phosphopantothenoylcysteine decarboxylase (EC 4.1.1.36); phosphopantothenate--cysteine ligase (CTP) (EC 6.3.2.5). Genes: coaBC (FD27_GL001045, A0A0R1PF09)
  N-[(R)-4-phosphopantothenoyl]-L-cysteine + H(+) = (R)-4'-phosphopantetheine + CO2 [RHEA:16793]
  (R)-4'-phosphopantothenate + L-cysteine + CTP = N-[(R)-4-phosphopantothenoyl]-L-cysteine + CMP + diphosphate + H(+) [RHEA:19397]
Step 4 of 5: pantetheine-phosphate adenylyltransferase (EC 2.7.7.3). Genes: coaD (FD27_GL000699, A0A0R1P4E7)
  (R)-4'-phosphopantetheine + ATP + H(+) = 3'-dephospho-CoA + diphosphate [RHEA:19801]
Step 5 of 5: dephospho-CoA kinase (EC 2.7.1.24). Genes: coaE (FD27_GL001170, A0A0R1PB88)
  3'-dephospho-CoA + ATP = ADP + CoA + H(+) [RHEA:18245]
